L-alanine degradation via transaminase pathway in Uria aalge

Class: Amino-acid degradation. Proteins placed by automatic annotation (unreviewed entries).

Sub-pathway: pyruvate from L-alanine
Step 1 of 1: alanine transaminase (EC 2.6.1.2). Genes: Gpt2 (URIAAL_R07755, A0A7L3UCW5)
  L-alanine + 2-oxoglutarate = pyruvate + L-glutamate [RHEA:19453]
